Organism: Trifolium pratense
Source: PlantRegMap
Method: promoter scan with the factor's binding motif, no further support

Genes with the motif in their promoter (157):
Tp57577_TGAC_v2_gene31784, Tp57577_TGAC_v2_gene7854, Tp57577_TGAC_v2_gene12494, Tp57577_TGAC_v2_gene25326, Tp57577_TGAC_v2_gene5833, Tp57577_TGAC_v2_gene12312, Tp57577_TGAC_v2_gene7745, Tp57577_TGAC_v2_gene21345, Tp57577_TGAC_v2_gene7280, Tp57577_TGAC_v2_gene9225, Tp57577_TGAC_v2_gene24374, Tp57577_TGAC_v2_gene6814, Tp57577_TGAC_v2_gene37883, Tp57577_TGAC_v2_gene20918, Tp57577_TGAC_v2_gene19875, Tp57577_TGAC_v2_gene21531, Tp57577_TGAC_v2_gene30125, Tp57577_TGAC_v2_gene23590, Tp57577_TGAC_v2_gene27428, Tp57577_TGAC_v2_gene34310, Tp57577_TGAC_v2_gene25579, Tp57577_TGAC_v2_gene7049, Tp57577_TGAC_v2_gene37351, Tp57577_TGAC_v2_gene20312, Tp57577_TGAC_v2_gene17473,
Tp57577_TGAC_v2_gene34615, Tp57577_TGAC_v2_gene14649, Tp57577_TGAC_v2_gene10264, Tp57577_TGAC_v2_gene37382, Tp57577_TGAC_v2_gene2772, Tp57577_TGAC_v2_gene32011, Tp57577_TGAC_v2_gene39948, Tp57577_TGAC_v2_gene30404, Tp57577_TGAC_v2_gene35225, Tp57577_TGAC_v2_gene26463, Tp57577_TGAC_v2_gene32890, Tp57577_TGAC_v2_gene1045, Tp57577_TGAC_v2_gene31017, Tp57577_TGAC_v2_gene6557, Tp57577_TGAC_v2_gene31194, Tp57577_TGAC_v2_gene33413, Tp57577_TGAC_v2_gene8024, Tp57577_TGAC_v2_gene32957, Tp57577_TGAC_v2_gene15519, Tp57577_TGAC_v2_gene14347, Tp57577_TGAC_v2_gene38688, Tp57577_TGAC_v2_gene10715, Tp57577_TGAC_v2_gene7048, Tp57577_TGAC_v2_gene18828, Tp57577_TGAC_v2_gene8597,
Tp57577_TGAC_v2_gene26549, Tp57577_TGAC_v2_gene15984, Tp57577_TGAC_v2_gene20554, Tp57577_TGAC_v2_gene36655, Tp57577_TGAC_v2_gene24863, Tp57577_TGAC_v2_gene22230, Tp57577_TGAC_v2_gene21586, Tp57577_TGAC_v2_gene22416, Tp57577_TGAC_v2_gene18282, Tp57577_TGAC_v2_gene15244, Tp57577_TGAC_v2_gene17212, Tp57577_TGAC_v2_gene35369, Tp57577_TGAC_v2_gene6273, Tp57577_TGAC_v2_gene35878, Tp57577_TGAC_v2_gene1875, Tp57577_TGAC_v2_gene28729, Tp57577_TGAC_v2_gene16065, Tp57577_TGAC_v2_gene7074, Tp57577_TGAC_v2_gene7343, Tp57577_TGAC_v2_gene28956, Tp57577_TGAC_v2_gene20868, Tp57577_TGAC_v2_gene16050, Tp57577_TGAC_v2_gene37352, Tp57577_TGAC_v2_gene10730, Tp57577_TGAC_v2_gene33708,
Tp57577_TGAC_v2_gene8904, Tp57577_TGAC_v2_gene33647, Tp57577_TGAC_v2_gene10553, Tp57577_TGAC_v2_gene161, Tp57577_TGAC_v2_gene38847, Tp57577_TGAC_v2_gene29891, Tp57577_TGAC_v2_gene1362, Tp57577_TGAC_v2_gene22443, Tp57577_TGAC_v2_gene5651, Tp57577_TGAC_v2_gene17956, Tp57577_TGAC_v2_gene37869, Tp57577_TGAC_v2_gene7397, Tp57577_TGAC_v2_gene39247, Tp57577_TGAC_v2_gene2481, Tp57577_TGAC_v2_gene20101, Tp57577_TGAC_v2_gene1430, Tp57577_TGAC_v2_gene31022, Tp57577_TGAC_v2_gene12112, Tp57577_TGAC_v2_gene21087, Tp57577_TGAC_v2_gene27257, Tp57577_TGAC_v2_gene24182, Tp57577_TGAC_v2_gene26853, Tp57577_TGAC_v2_gene29656, Tp57577_TGAC_v2_gene36026, Tp57577_TGAC_v2_gene1031,
Tp57577_TGAC_v2_gene9404, Tp57577_TGAC_v2_gene18190, Tp57577_TGAC_v2_gene6538, Tp57577_TGAC_v2_gene26010, Tp57577_TGAC_v2_gene9898, Tp57577_TGAC_v2_gene15139, Tp57577_TGAC_v2_gene2605, Tp57577_TGAC_v2_gene25789, Tp57577_TGAC_v2_gene3446, Tp57577_TGAC_v2_gene18204, Tp57577_TGAC_v2_gene3629, Tp57577_TGAC_v2_gene15473, Tp57577_TGAC_v2_gene30370, Tp57577_TGAC_v2_gene37931, Tp57577_TGAC_v2_gene11986, Tp57577_TGAC_v2_gene2740, Tp57577_TGAC_v2_gene19916, Tp57577_TGAC_v2_gene38573, Tp57577_TGAC_v2_gene18956, Tp57577_TGAC_v2_gene1383, Tp57577_TGAC_v2_gene31994, Tp57577_TGAC_v2_gene12626, Tp57577_TGAC_v2_gene24841, Tp57577_TGAC_v2_gene17115, Tp57577_TGAC_v2_gene38539,
Tp57577_TGAC_v2_gene10216, Tp57577_TGAC_v2_gene31244, Tp57577_TGAC_v2_gene16486, Tp57577_TGAC_v2_gene15999, Tp57577_TGAC_v2_gene6036, Tp57577_TGAC_v2_gene22381, Tp57577_TGAC_v2_gene38315, Tp57577_TGAC_v2_gene21786, Tp57577_TGAC_v2_gene39905, Tp57577_TGAC_v2_gene19130, Tp57577_TGAC_v2_gene30623, Tp57577_TGAC_v2_gene38364, Tp57577_TGAC_v2_gene8172, Tp57577_TGAC_v2_gene40711, Tp57577_TGAC_v2_gene20233, Tp57577_TGAC_v2_gene17247, Tp57577_TGAC_v2_gene28114, Tp57577_TGAC_v2_gene35665, Tp57577_TGAC_v2_gene39383, Tp57577_TGAC_v2_gene19810, Tp57577_TGAC_v2_gene36673, Tp57577_TGAC_v2_gene33696, Tp57577_TGAC_v2_gene31796, Tp57577_TGAC_v2_gene20173, Tp57577_TGAC_v2_gene2834,
Tp57577_TGAC_v2_gene29472, Tp57577_TGAC_v2_gene150, Tp57577_TGAC_v2_gene924, Tp57577_TGAC_v2_gene30107, Tp57577_TGAC_v2_gene36769, Tp57577_TGAC_v2_gene353, Tp57577_TGAC_v2_gene35582

Regulon: Tp57577_TGAC_v2_gene33365 targets
